Organism: Paracidovorax avenae ATCC 19860. Proteins placed by automatic annotation (unreviewed entries).

Sub-pathway: phenylpyruvate from prephenate
Step 1 of 1: prephenate dehydratase (EC 4.2.1.51); chorismate mutase (EC 5.4.99.5). Genes: Acav_1973 (F0Q8V6)
  prephenate + H(+) = 3-phenylpyruvate + CO2 + H2O [RHEA:21648]
  chorismate = prephenate [RHEA:13897]

Pathway: L-phenylalanine biosynthesis (amino-acid biosynthesis) in Paracidovorax avenae ATCC 19860.
